A KEGG organism pathway
Organism: Christiangramia fulva (Prokaryotes > Bacteria > Bacteroidota > Christiangramia)
Derived from the reference map by orthology, which does not show that the pathway is active here.

Genes:
  C7S20_04270: cell envelope biogenesis protein OmpA [K02557]
  C7S20_14265: cell envelope biogenesis protein OmpA [K02557]
  C7S20_11330: hypothetical protein [K02557]
  C7S20_09750: RNA polymerase subunit sigma [K03086]
  rpoN (C7S20_08015): RNA polymerase sigma-54 factor [K03092]

Name of this pathway: Flagellar assembly - Christiangramia fulva
KEGG pathway grs02040
Class: Cellular Processes > Cell motility
